Pathway: Pentose and glucuronate interconversions - Mycoplasmopsis equigenitalium
KEGG pathway meqi00040
Organism: Mycoplasmopsis equigenitalium (Prokaryotes > Bacteria > Mycoplasmatota > Mycoplasmopsis)
The steps and any description are KEGG's general ones. This genome's genes are matched to them by orthology.
Only part of this genome's gene assignments is listed here.
Class: Metabolism > Carbohydrate metabolism

## Reactions
  3-Dehydro-L-gulonate 6-phosphate => L-Xylulose 5-phosphate. 3-Dehydro-L-gulonate 6-phosphate + H+ <=> L-Xylulose 5-phosphate + CO2 (R07125, EC 4.1.1.85). Catalysed by 3-dehydro-L-gulonate-6-phosphate decarboxylase: NPA09_01500.
